RNA biosynthesis > transcriptional regulation > transcription factor (ARID)
Arabidopsis thaliana, MapMan bin assignment (MapMan store resource 532)

Identifier: 15.5.25
Parent bin: RNA biosynthesis > transcriptional regulation

Genes assigned to this bin (5):
- AT4G11400 (ARID/BRIGHT DNA-binding, ELM2 domain and myb-like DNA-binding domain-containing protein)
- AT2G17410 (ARID/BRIGHT DNA-binding domain-containing protein)
- AT2G46040 (ARID/BRIGHT AND ELM2 DNA-binding domain-containing protein)
- AT1G20910 (ARID/BRIGHT DNA-binding domain-containing protein)
- AT1G76510 (ARID/BRIGHT DNA-binding domain-containing protein)
